A KEGG organism pathway
Organism: Micromonospora chalcea (Prokaryotes > Bacteria > Actinomycetota > Micromonospora)
Derived from the reference map by orthology, which does not show that the pathway is active here.

Reaction sequence 1 (genes listed for only part of it)
1. GTP => Formamidopyrimidine nucleoside triphosphate. GTP + H2O <=> Formamidopyrimidine nucleoside triphosphate (R00428, EC 3.5.4.16). Catalysed by GTP cyclohydrolase IA: folE (PVK74_19560).
2. Formamidopyrimidine nucleoside triphosphate => 2,5-Diaminopyrimidine nucleoside triphosphate. Formamidopyrimidine nucleoside triphosphate + H2O <=> 2,5-Diaminopyrimidine nucleoside triphosphate + Formate (R05046, EC 3.5.4.16). Catalysed by GTP cyclohydrolase IA: folE.
3. 2,5-Diaminopyrimidine nucleoside triphosphate <=> 2,5-Diamino-6-(5'-triphosphoryl-3',4'-trihydroxy-2'-oxopentyl)-amino-4-oxopyrimidine (R05048, EC 3.5.4.16). Catalysed by GTP cyclohydrolase IA: folE.
4. 2,5-Diamino-6-(5'-triphosphoryl-3',4'-trihydroxy-2'-oxopentyl)-amino-4-oxopyrimidine => 7,8-Dihydroneopterin 3'-triphosphate. 7,8-Dihydroneopterin 3'-triphosphate + H2O <=> 2,5-Diamino-6-(5'-triphosphoryl-3',4'-trihydroxy-2'-oxopentyl)-amino-4-oxopyrimidine (R04639, EC 3.5.4.16). Catalysed by GTP cyclohydrolase IA: folE.
5. 7,8-Dihydroneopterin 3'-triphosphate => Dihydroneopterin phosphate. Reaction R04638. No gene is listed for this step.
6. Dihydroneopterin phosphate => 7,8-Dihydroneopterin. Reaction R04621. No gene is listed for this step.
- Alternative to steps 5-6: 7,8-Dihydroneopterin 3'-triphosphate => 7,8-Dihydroneopterin. 7,8-Dihydroneopterin 3'-triphosphate + 3 H2O <=> 7,8-Dihydroneopterin + 3 Orthophosphate (R04620, EC 3.1.3.1). Catalysed by alkaline phosphatase D: PVK74_14755.
7. 7,8-Dihydroneopterin => 6-(Hydroxymethyl)-7,8-dihydropterin. 7,8-Dihydroneopterin <=> Glycolaldehyde + 6-(Hydroxymethyl)-7,8-dihydropterin (R03504, EC 4.1.2.25). Catalysed by 7,8-dihydroneopterin aldolase/epimerase/oxygenase: folB (PVK74_19500).
8. 6-(Hydroxymethyl)-7,8-dihydropterin => 6-Hydroxymethyl-7,8-dihydropterin diphosphate. ATP + 6-(Hydroxymethyl)-7,8-dihydropterin <=> AMP + 6-Hydroxymethyl-7,8-dihydropterin diphosphate (R03503, EC 2.7.6.3). Catalysed by 2-amino-4-hydroxy-6-hydroxymethyldihydropteridine diphosphokinase: folK (PVK74_19495).
9. From the product of step 7: 6-(Hydroxymethyl)-7,8-dihydropterin => Dihydropteroate. 6-(Hydroxymethyl)-7,8-dihydropterin + 4-Aminobenzoate <=> Dihydropteroate + H2O (R03066, EC 2.5.1.15). Catalysed by dihydropteroate synthase: folP (PVK74_19505).
10. From the product of step 8: 6-Hydroxymethyl-7,8-dihydropterin diphosphate => Dihydropteroate. 6-Hydroxymethyl-7,8-dihydropterin diphosphate + 4-Aminobenzoate <=> Diphosphate + Dihydropteroate (R03067, EC 2.5.1.15). Catalysed by dihydropteroate synthase: folP.
11. Dihydropteroate => Dihydrofolate. ATP + Dihydropteroate + L-Glutamate <=> ADP + Orthophosphate + Dihydrofolate (R02237, EC 6.3.2.12, 6.3.2.17). Catalysed by dihydrofolate synthase / folylpolyglutamate synthase: PVK74_14780.
12. Dihydrofolate <=> Tetrahydrofolate. Reaction R00936 or R00939. No gene is listed for this step.

Reaction sequence 2 (genes listed for only part of it)
1. GTP => Formamidopyrimidine nucleoside triphosphate. Reaction R00428 (folE), as in step 1 of reaction sequence 1.
2. Formamidopyrimidine nucleoside triphosphate => 2,5-Diaminopyrimidine nucleoside triphosphate. Reaction R05046 (folE), as in step 2 of reaction sequence 1.
3. 2,5-Diaminopyrimidine nucleoside triphosphate => 2,5-Diamino-6-(5'-triphosphoryl-3',4'-trihydroxy-2'-oxopentyl)-amino-4-oxopyrimidine. Reaction R05048 (folE), as in step 3 of reaction sequence 1.
4. 2,5-Diamino-6-(5'-triphosphoryl-3',4'-trihydroxy-2'-oxopentyl)-amino-4-oxopyrimidine => 7,8-Dihydroneopterin 3'-triphosphate. Reaction R04639 (folE), as in step 4 of reaction sequence 1.
5. 7,8-Dihydroneopterin 3'-triphosphate => 6-Carboxy-5,6,7,8-tetrahydropterin. 7,8-Dihydroneopterin 3'-triphosphate + H2O <=> 6-Carboxy-5,6,7,8-tetrahydropterin + Acetaldehyde + Triphosphate (R09959, EC 4.1.2.50). Catalysed by 6-pyruvoyltetrahydropterin/6-carboxytetrahydropterin synthase: queD (PVK74_26725).
6. 6-Carboxy-5,6,7,8-tetrahydropterin => 7-Carboxy-7-carbaguanine. 6-Carboxy-5,6,7,8-tetrahydropterin <=> 7-Carboxy-7-carbaguanine + Ammonia (R10002, EC 4.3.99.3). Catalysed by 7-carboxy-7-deazaguanine synthase: queE (PVK74_26730).
7. 7-Carboxy-7-carbaguanine => 7-Cyano-7-carbaguanine. 2 ATP + Ammonia + 7-Carboxy-7-carbaguanine <=> 2 AMP + 2 Diphosphate + 7-Cyano-7-carbaguanine (R09978, EC 6.3.4.20). Catalysed by 7-cyano-7-deazaguanine synthase: queC (PVK74_26735).
8. 7-Cyano-7-carbaguanine => 7-Aminomethyl-7-carbaguanine. Reaction R07605. No gene is listed for this step.

Reaction sequence 3 (genes listed for only part of it)
1. GTP => (8S)-3',8-Cyclo-7,8-dihydroguanosine 5'-triphosphate. GTP + S-Adenosyl-L-methionine + Reduced acceptor <=> (8S)-3',8-Cyclo-7,8-dihydroguanosine 5'-triphosphate + 5'-Deoxyadenosine + L-Methionine + Acceptor (R09394, EC 4.1.99.22). Catalysed by GTP 3',8-cyclase: moaA (PVK74_20760).
2. (8S)-3',8-Cyclo-7,8-dihydroguanosine 5'-triphosphate => Precursor Z. (8S)-3',8-Cyclo-7,8-dihydroguanosine 5'-triphosphate + H2O <=> Precursor Z + Diphosphate (R11372, EC 4.6.1.17). Catalysed by cyclic pyranopterin monophosphate synthase: moaC (PVK74_20830).
3. Precursor Z => Molybdopterin. Precursor Z + 2 Thiocarboxy-[sulfur-carrier protein] <=> Molybdopterin + 2 Sulfur-carrier protein (R09395, EC 2.8.1.12). Catalysed by molybdopterin synthase catalytic subunit: PVK74_20815.
4. Molybdopterin => Adenylated molybdopterin. Reaction R09726. No gene is listed for this step.
5. Adenylated molybdopterin => Molybdoenzyme molybdenum cofactor. Adenylated molybdopterin + Molybdate <=> Molybdoenzyme molybdenum cofactor + AMP + H2O (R09735, EC 2.10.1.1). Catalysed by molybdopterin molybdotransferase: PVK74_20820, PVK74_30795.

Further reactions
- GTP => 2,5-Diamino-6-(5-phospho-D-ribosylamino)pyrimidin-4(3H)-one. GTP + 4 H2O <=> Formate + 2,5-Diamino-6-(5-phospho-D-ribosylamino)pyrimidin-4(3H)-one + 2 Orthophosphate (R00425, EC 3.5.4.25). Catalysed by GTP cyclohydrolase II: PVK74_08270; 3,4-dihydroxy 2-butanone 4-phosphate synthase / GTP cyclohydrolase II: PVK74_02555.
- 7,8-Dihydroneopterin 3'-triphosphate => 6-Pyruvoyltetrahydropterin. 7,8-Dihydroneopterin 3'-triphosphate <=> 6-Pyruvoyltetrahydropterin + Triphosphate (R04286, EC 4.2.3.12). Catalysed by 6-pyruvoyltetrahydropterin/6-carboxytetrahydropterin synthase: queD.
- 7,8-Dihydroneopterin => 7,8-Dihydroxanthopterin. 7,8-Dihydroneopterin + Oxygen <=> 7,8-Dihydroxanthopterin + Formate + Glycolaldehyde (R11037, EC 1.13.11.81). Catalysed by 7,8-dihydroneopterin aldolase/epimerase/oxygenase: folB.
- 7,8-Dihydroneopterin <=> 7,8-Dihydromonapterin (R11073, EC 5.1.99.8). Catalysed by 7,8-dihydroneopterin aldolase/epimerase/oxygenase: folB.
- Tetrahydrofolate <=> THF-L-glutamate. ATP + Tetrahydrofolate + L-Glutamate <=> ADP + Orthophosphate + THF-L-glutamate (R00942, EC 6.3.2.17). Catalysed by dihydrofolate synthase / folylpolyglutamate synthase: PVK74_14780.
- 4a-Hydroxytetrahydrobiopterin => Dihydrobiopterin. 4a-Hydroxytetrahydrobiopterin <=> Dihydrobiopterin + H2O (R04734, EC 4.2.1.96). Catalysed by 4a-hydroxytetrahydrobiopterin dehydratase: PVK74_16915, PVK74_28865.
- Molybdoenzyme molybdenum cofactor => Cytidylyl molybdenum cofactor. Molybdoenzyme molybdenum cofactor + CTP <=> Cytidylyl molybdenum cofactor + Diphosphate (R11582, EC 2.7.7.76). Catalysed by molybdenum cofactor cytidylyltransferase: PVK74_31050.
- Chorismate => 4-Amino-4-deoxychorismate. Chorismate + L-Glutamine <=> 4-Amino-4-deoxychorismate + L-Glutamate (R01716, EC 2.6.1.85). Catalysed by para-aminobenzoate synthetase component II: PVK74_21520; para-aminobenzoate synthetase component I: PVK74_06310.
- 4-Amino-4-deoxychorismate => 4-Aminobenzoate. 4-Amino-4-deoxychorismate <=> 4-Aminobenzoate + Pyruvate (R05553, EC 4.1.3.38). Catalysed by 4-amino-4-deoxychorismate lyase: PVK74_18675.
- THF-polyglutamate <=> THF-polyglutamate. ATP + THF-polyglutamate(n) + L-Glutamate <=> ADP + Orthophosphate + THF-polyglutamate(n+1) (R04241, EC 6.3.2.17). Catalysed by dihydrofolate synthase / folylpolyglutamate synthase: PVK74_14780.

Name of this pathway: Folate biosynthesis - Micromonospora chalcea
KEGG pathway mchl00790
Class: Metabolism > Metabolism of cofactors and vitamins
